A KEGG organism pathway
Organism: Catellatospora sp. IY07-71 (Prokaryotes > Bacteria > Actinomycetota > Catellatospora)
Derived from the reference map by orthology, which does not show that the pathway is active here.

Genes:
  CS0771_16710: D-alanyl-D-alanine dipeptidase [K08641; EC 3.4.13.22]
  ddl (CS0771_66130): D-alanine--D-alanine ligase [K01921; EC 6.3.2.4]
  ddlA_1 (CS0771_13120): D-alanine--D-alanine ligase [K01921; EC 6.3.2.4]
  ddlA_2 (CS0771_23150): D-alanine--D-alanine ligase [K01921; EC 6.3.2.4]
  alr_2 (CS0771_66120): alanine racemase [K01775; EC 5.1.1.1]
  alr_1 (CS0771_06510): alanine racemase [K01775; EC 5.1.1.1]
  murF (CS0771_73650): UDP-N-acetylmuramoyl-tripeptide--D-alanyl-D-alanine ligase [K01929; EC 6.3.2.10]
  mraY_1 (CS0771_64780): phospho-N-acetylmuramoyl-pentapeptide-transferase [K01000; EC 2.7.8.13]
  mraY_2 (CS0771_73640): phospho-N-acetylmuramoyl-pentapeptide-transferase [K01000; EC 2.7.8.13]
  murG (CS0771_73610): UDP-N-acetylglucosamine--N-acetylmuramyl-(pentapeptide) pyrophosphoryl-undecaprenol N-acetylglucosamine transferase [K02563; EC 2.4.1.227]
  CS0771_61340: hypothetical protein [K07260; EC 3.4.17.14]
  CS0771_61450: hypothetical protein [K18353]
  CS0771_77530: teicoplanin resistance protein VanJ [K18353]

The pathway described above: Vancomycin resistance - Catellatospora sp. IY07-71
KEGG pathway cati01502
Class: Human Diseases > Drug resistance: antimicrobial
